Organism: Miscanthus sinensis
Source: MsinensisCyc enzyme list, placed on PMN pathways by enzyme name (computationally predicted pathway/genome database)

Reactions in order:
1. S-adenosyl-L-methionine + (E)-caffeoyl-CoA => H+ + feruloyl-CoA + S-adenosyl-L-homocysteine (EC 2.1.1.104)
   enzyme: caffeoyl-CoA O-methyltransferase, encoded by Misin07G220700, Misin04G224100, Misin19G056400, Misin19G106500, Misin10G114300, Misin10G114400, Misin10G114500, Misin13G192000, Misin13G025600, Misin13G192200, MisinT354700, MisinT392600, Misin07G169800, Misin18G055800, Misin07G220800, Misin07G222200
2. feruloyl-CoA + 2-oxoglutarate + dioxygen => 6'-hydroxyferuloyl-CoA + succinate + CO2 (EC 1.14.11)
   enzyme: 4-feruloyl 2-hydroxylase, encoded by Misin05G273500
3. 6'-hydroxyferuloyl-CoA => scopoletin + coenzyme A (spontaneous)

Genes (17): Misin07G220700, Misin04G224100, Misin19G056400, Misin19G106500, Misin10G114300, Misin10G114400, Misin10G114500, Misin13G192000, Misin13G025600, Misin13G192200, MisinT354700, MisinT392600, Misin07G169800, Misin18G055800, Misin07G220800, Misin07G222200, Misin05G273500

Pathway name: scopoletin biosynthesis

Identifier: PWY-6792
Pathway class: Coumarins Biosynthesis
Linked pathways: (E)-caffeoyl-CoA -> phenylpropanoid biosynthesis
Evidence in the reference record: experimental
References: PMID 18547395

Summary (from the reference record of this pathway):
Scopoletin (7-hydroxy-6-methoxy coumarin) is a hydroxycoumarin. It is found in a number of plant species including Arabidopsis, cassava, sweet potato, sunflower, cotton and tobacco [PMID 19004461, 18547395]. Scopoletin is thought to be involved in plant defense responses. In tobacco, accumulation of scopoletin was shown to strongly correlate with tobacco mosaic virus-induced localized acquired resistance [PMID 12060240]. Scopoletin was indicated to have many pharmacological effects as well, such as antidepressant [PMID 20599906], anti-arthritic [PMID 21078410], anti-gastro-esophageal inflammatory [PMID 21163341], potential in ameliorate insulin resistance [PMID 20886413], and potential in treatment of hypertriglyceridemia [PMID 17786283]. In addition, it was also shown to have antitermite activity [PMID 20563628]. The biosynthesis pathway leading to scopoletin in plants is still largely unclear. Genetic and biochemical evidence in Arabidopsis supports that, in this plant, scopoletin is derived from feruloyl-CoA, not ferulate [PMID 18547395] as previously thought. A 2-oxoglutarate-dependent dioxygenase is responsible for the ortho-hydroxylation of feruloyl-CoA, an important branch point from lignin biosynthesis. Ortho-hydroxylation of the feruloyl-CoA aromatic ring is followed by trans-cis isomerization of the side chain, and subsequent lactonization to close the ring and yield scopoletin. The mechanism of the E-Z isomerization step in the biosynthesis of coumarins varies between genera or even species, for being either light-dependent photoisomerization or light-independent enzyme catalyzed isomerization [PMID 19004461]. It is not clear what mechanism is involved in the above depicted scopoletin biosynthesis pathway in Arabidopsis.
